Organism: Nitrospirillum iridis. Proteins placed by automatic annotation (unreviewed entries).

Sub-pathway: heme O from protoheme
Step 1 of 1: heme o synthase (EC 2.5.1.141). Genes: ctaB (FHS74_000225, A0A7X0AU09)
  heme b + (2E,6E)-farnesyl diphosphate + H2O = Fe(II)-heme o + diphosphate [RHEA:28070]

Pathway: heme O biosynthesis (porphyrin-containing compound metabolism) in Nitrospirillum iridis.
